One subsystem of EMBL GEMs Desulfovibrio inopinatus DSM 10711, a genome-scale metabolic model of Desulfovibrio inopinatus DSM 10711: 19 reactions and 33 genes.
The model file names no subsystems; reactions are grouped by the subsystem or pathway that their identifiers have in BiGG, VMH, KEGG or MetaCyc, so a group may be only a fragment of its pathway.

1. Cytochrome oxidase bd (plastocianine-8  2 protons) (periplasm)
   0.5 O2 + Plastoquinol -> H2O + Plastoquinone  (periplasm)
   Genes: WP_027183402.1 and WP_051261166.1

2. Formate dehydrogenase (quinone-8: 2 protons), EC 1.2.2.1
   Formate [cytosol] + 3 H+ [cytosol] + Ubiquinone-8 [cytosol] -> CO2 [cytosol] + Ubiquinol-8 [cytosol] + 2 H+ [extracellular space]
   Genes: WP_034640523.1

3. Formate dehydrogenase (quinone-8) (periplasm)
   2 H+ [cytosol] + Ubiquinone-8 [cytosol] + Formate [periplasm] -> Ubiquinol-8 [cytosol] + CO2 [periplasm] + H+ [periplasm]
   Genes: WP_027183625.1 and WP_027185379.1

4. Formate Dehydrogenase (menaquinone-8) (periplasm)
   2 H+ [cytosol] + Menaquinone 8 [cytosol] + Formate [periplasm] -> Menaquinol 8 [cytosol] + CO2 [periplasm] + H+ [periplasm]
   Genes: WP_027183625.1 and WP_027185379.1

5. Glycerol-3-phosphate dehydrogenase (ubiquinone-8)
   Glycerol 3-phosphate + Ubiquinone-8 -> Dihydroxyacetone phosphate + Ubiquinol-8  (cytosol)
   Genes: (WP_027184208.1 and WP_084448347.1) or (WP_027184208.1 and WP_027184209.1 and WP_084448347.1)

6. Glycerol-3-phosphate dehydrogenase (menaquinone-8)
   Glycerol 3-phosphate + Menaquinone 8 -> Dihydroxyacetone phosphate + Menaquinol 8  (cytosol)
   Genes: (WP_027184208.1 and WP_084448347.1) or (WP_027184208.1 and WP_027184209.1 and WP_084448347.1)

7. L-Lactate dehydrogenase (ubiquinone), EC 1.1.2.3
   L-Lactate + Ubiquinone-8 -> Pyruvate + Ubiquinol-8  (cytosol)
   Genes: WP_027185431.1 and WP_051261123.1 and WP_084448362.1

8. L-Lactate dehydrogenase (menaquinone), EC 1.1.2.3
   L-Lactate + Menaquinone 8 -> Menaquinol 8 + Pyruvate  (cytosol)
   Genes: WP_027185431.1 and WP_051261123.1 and WP_084448362.1

9. NADH dehydrogenase (menaquinone-8 & 0 protons)
   H+ + Menaquinone 8 + Nicotinamide adenine dinucleotide - reduced -> Menaquinol 8 + Nicotinamide adenine dinucleotide  (cytosol)
   Genes: WP_027183279.1 or WP_084448689.1 or WP_084448782.1

10. NADH dehydrogenase (menaquinone-8 & 3 protons) (periplasm), EC 1.6.5.3
   4 H+ [cytosol] + Menaquinone 8 [cytosol] + Nicotinamide adenine dinucleotide - reduced [cytosol] -> Menaquinol 8 [cytosol] + Nicotinamide adenine dinucleotide [cytosol] + 3 H+ [periplasm]
   Genes: WP_027183393.1 and WP_027183394.1 and WP_027183395.1 and WP_027183396.1 and WP_027183399.1 and WP_034640849.1 and WP_034640958.1 and WP_051261164.1 and WP_084448383.1 and WP_084448384.1 and WP_084448385.1 and WP_084448412.1

11. NADH dehydrogenase (ubiquinone-8 )
   H+ + Nicotinamide adenine dinucleotide - reduced + Ubiquinone-8 -> Nicotinamide adenine dinucleotide + Ubiquinol-8  (cytosol)
   Genes: WP_084448689.1 or WP_084448782.1

12. NADPH Quinone Reductase (Ubiquinone-8)
   H+ + Nicotinamide adenine dinucleotide phosphate - reduced + Ubiquinone-8 -> Nicotinamide adenine dinucleotide phosphate + Ubiquinol-8  (cytosol)
   Genes: WP_027183087.1

13. NADPH Quinone Reductase (Menaquinone-8)
   H+ + Menaquinone 8 + Nicotinamide adenine dinucleotide phosphate - reduced -> Menaquinol 8 + Nicotinamide adenine dinucleotide phosphate  (cytosol)
   Genes: WP_027183279.1

14. Nitrite Reductase (NADH), EC 1.7.1.4
   5 H+ + 3 Nicotinamide adenine dinucleotide - reduced + Nitrite -> 2 H2O + 3 Nicotinamide adenine dinucleotide + Ammonium  (cytosol)
   Genes: WP_027184257.1

15. QRr
   H+ + Nicotinamide adenine dinucleotide phosphate - reduced + Ubiquinone -> Nicotinamide adenine dinucleotide phosphate + Ubiquinol  (cytosol)
   Genes: WP_027183087.1

16. Thioredoxin reductase (NADPH), EC 1.8.1.9
   H+ + Nicotinamide adenine dinucleotide phosphate - reduced + Oxidized thioredoxin -> Nicotinamide adenine dinucleotide phosphate + Reduced thioredoxin  (cytosol)
   Genes: WP_027184921.1 or WP_027185309.1 or WP_027186054.1 or WP_051261161.1 or (WP_027184922.1 and WP_027185309.1)

17. Glycerol-3-phosphate dehydrogenase (demethylmenaquinone-8), EC 1.1.99.5
   2-Demethylmenaquinone 8 + Glycerol 3-phosphate -> 2-Demethylmenaquinol 8 + Dihydroxyacetone phosphate  (cytosol)
   Genes: (WP_027184208.1 and WP_084448347.1) or (WP_027184208.1 and WP_027184209.1 and WP_084448347.1)

18. Trimethylamine N-oxide reductase (demethylmenaquinol 8)
   2-Demethylmenaquinol 8 [cytosol] + H+ [extracellular space] + Trimethylamine N-oxide [extracellular space] -> 2-Demethylmenaquinone 8 [cytosol] + H2O [extracellular space] + Trimethylamine [extracellular space]

19. NADH dehydrogenase (demethylmenaquinone-8 & 0 protons)
   2-Demethylmenaquinone 8 + H+ + Nicotinamide adenine dinucleotide - reduced -> 2-Demethylmenaquinol 8 + Nicotinamide adenine dinucleotide  (cytosol)
   Genes: WP_084448689.1 or WP_084448782.1

Subsystem: Oxidative Phosphorylation